NAD(+) biosynthesis in Sinorhizobium mexicanum

Class: Cofactor biosynthesis. Proteins placed by automatic annotation (unreviewed entries).

Sub-pathway: iminoaspartate from L-aspartate (dehydrogenase route)
Step 1 of 1: aspartate dehydrogenase (EC 1.4.1.21). Genes: nadX (FKV68_20985, A0A859QMQ3)
  L-aspartate + NADP(+) + H2O = oxaloacetate + NH4(+) + NADPH + H(+) [RHEA:11784]
  L-aspartate + NAD(+) + H2O = oxaloacetate + NH4(+) + NADH + H(+) [RHEA:11788]

Sub-pathway: iminoaspartate from L-aspartate (oxidase route)
Step 1 of 1: L-aspartate oxidase (EC 1.4.3.16). Genes: FKV68_05930 (A0A859QBW5)
  L-aspartate + O2 = iminosuccinate + H2O2 [RHEA:25876]

Sub-pathway: nicotinate D-ribonucleotide from nicotinate
Step 1 of 1: nicotinate phosphoribosyltransferase (EC 6.3.4.21). Genes: pncB (FKV68_03360, A0A859QIE5)
  5-phospho-alpha-D-ribose 1-diphosphate + nicotinate + ATP + H2O = nicotinate beta-D-ribonucleotide + ADP + phosphate + diphosphate [RHEA:36163]

Sub-pathway: quinolinate from L-kynurenine
Step 3 of 3: 3-hydroxyanthranilate 3,4-dioxygenase (EC 1.13.11.6). Genes: nbaC (FKV68_20980, A0A859QWN9)
  3-hydroxyanthranilate + O2 = (2Z,4Z)-2-amino-3-carboxymuconate 6-semialdehyde [RHEA:17953]

Sub-pathway: quinolinate from iminoaspartate
Step 1 of 1: quinolinate synthase (EC 2.5.1.72). Genes: nadA (FKV68_05925, A0A859QCK2)
  iminosuccinate + dihydroxyacetone phosphate = quinolinate + phosphate + 2 H2O + H(+) [RHEA:25888]

Sub-pathway: nicotinate D-ribonucleotide from quinolinate
Step 1 of 1: nicotinate-nucleotide diphosphorylase (carboxylating) (EC 2.4.2.19). Genes: nadC (FKV68_05935, A0A859QE46)
  nicotinate beta-D-ribonucleotide + CO2 + diphosphate = quinolinate + 5-phospho-alpha-D-ribose 1-diphosphate + 2 H(+) [RHEA:12733]

Sub-pathway: deamido-NAD(+) from nicotinate D-ribonucleotide
Step 1 of 1: nicotinate-nucleotide adenylyltransferase (EC 2.7.7.18). Genes: nadD (FKV68_19630, A0A859QFE1)
  nicotinate beta-D-ribonucleotide + ATP + H(+) = deamido-NAD(+) + diphosphate [RHEA:22860]

Sub-pathway: NAD(+) from deamido-NAD(+) (L-Gln route)
Step 1 of 1: NAD(+) synthase (glutamine-hydrolyzing) (EC 6.3.5.1). Genes: nadE (FKV68_10630, A0A859QEZ3)
  deamido-NAD(+) + L-glutamine + ATP + H2O = L-glutamate + AMP + diphosphate + NAD(+) + H(+) [RHEA:24384]

Sub-pathway: NAD(+) from deamido-NAD(+) (ammonia route)
Step 1 of 1: NAD(+) synthase (EC 6.3.1.5). Genes: nadE (FKV68_00805, A0A859QJN9)
  deamido-NAD(+) + NH4(+) + ATP = AMP + diphosphate + NAD(+) + H(+) [RHEA:21188]
